Cellulose degradation in Rasamsonia emersonii CBS 393.64

Class: Glycan metabolism. Proteins placed by automatic annotation (unreviewed entries).

Other members. Genes: T310_9846 (A0A0F4YEG3), T310_5898 (A0A0F4YPR4), T310_5745 (A0A0F4YPR9), T310_2411 (A0A0F4YZ53), T310_1860 (A0A0F4Z0W2)
